CoA synthesis in Lactobacillus amylolyticus DSM 11664
Subsystem of AGORA2 Lactobacillus amylolyticus DSM 11664, a genome-scale metabolic model of Lactobacillus amylolyticus DSM 11664, version 2.01. It holds 8 reactions and 6 genes.
Reactions are grouped by the subsystem they have in other AGORA2 strains.

1. acyl-carrier protein synthase (ACPS1), EC 2.7.8.7
   apoprotein + Coenzyme A => acyl carrier protein + proton + adenosine 3,5-bismonophosphate(4-)  (cytoplasm)
   Genes: 585524.3.peg.793

2. Pantothenate Kinase (PNTK), EC 2.7.1.33
   ATP + (R)-Pantothenate => D-4-Phosphopantothenate + ADP + proton  (cytoplasm)
   Genes: 585524.3.856_7.peg

3. Phosphopantothenate-Cysteine Ligase (PPNCL3), EC 6.3.2.-, 6.3.2.5
   D-4-Phosphopantothenate + ATP + L-cysteine => N-((R)-4-Phosphopantothenoyl)-L-cysteine + AMP + proton + Diphosphate  (cytoplasm)
   Genes: 585524.3.peg.117

4. Phosphopantothenoylcysteine Decarboxylase (PPCDC), EC 4.1.1.36
   N-((R)-4-Phosphopantothenoyl)-L-cysteine + proton => Carbon dioxide + Pantetheine 4-phosphate  (cytoplasm)
   Genes: 585524.3.117.peg

5. Phosphopantetheine Adenylyltransferase (Ec 2.7.7.3) (PTPAT)
   ATP + proton + Pantetheine 4-phosphate => Dephospho-CoA + Diphosphate  (cytoplasm)
   Genes: 585524.3.280_15.peg

6. Dephospho Coenzyme A Kinase (DPCOAK), EC 2.7.1.24
   ATP + Dephospho-CoA => ADP + Coenzyme A + proton  (cytoplasm)
   Genes: 585524.3.442_12.peg

7. ATP:Pantothenate 4-Phosphotransferase (r0578), EC 2.7.1.33
   ATP + pantetheine <=> ADP + proton + Pantetheine 4-phosphate  (cytoplasm)
   Genes: 585524.3.856_7.peg

8. (R)-4-Phosphopantothenate:L-Cysteine Ligase Ec:6.3.2.5 (r0671)
   D-4-Phosphopantothenate + CTP + L-cysteine => N-((R)-4-Phosphopantothenoyl)-L-cysteine + CMP + proton + Diphosphate  (cytoplasm)
   Genes: 585524.3.117.peg

Genes: 585524.3.peg.793, 585524.3.442_12.peg, 585524.3.856_7.peg, 585524.3.117.peg, 585524.3.peg.117, 585524.3.280_15.peg